A/V-type ATP synthase in Halobaculum magnesiiphilum NBRC 109044

Genome GCF_019823105.1 (Euryarchaeota); 8 of 8 orthologous groups present.

- NtpA, Archaeal/vacuolar-type H+-ATPase catalytic subunit A/Vma1 (COG1155; EC 7.1.2.2): K6T50_RS13295 (WP_222607055.1, 587 aa)
  ATP + H2O + 4 H(+)(in) = ADP + phosphate + 5 H(+)(out)
- NtpB, Archaeal/vacuolar-type H+-ATPase subunit B/Vma2 (COG1156; EC 7.1.2.2): K6T50_RS13300 (WP_222607056.1, 476 aa)
  ATP + H2O + 4 H(+)(in) = ADP + phosphate + 5 H(+)(out)
- NtpI, Archaeal/vacuolar-type H+-ATPase subunit I/STV1 (COG1269; EC 7.1.2.2): K6T50_RS13270 (WP_222607051.1, 754 aa)
  ATP + H2O + 4 H(+)(in) = ADP + phosphate + 5 H(+)(out)
- NtpE, Archaeal/vacuolar-type H+-ATPase subunit E/Vma4 (COG1390; EC 7.1.2.2): K6T50_RS13280 (WP_222607052.1, 194 aa)
  ATP + H2O + 4 H(+)(in) = ADP + phosphate + 5 H(+)(out)
- NtpD, Archaeal/vacuolar-type H+-ATPase subunit D/Vma8 (COG1394; EC 7.1.2.2): K6T50_RS13305 (WP_222607057.1, 236 aa)
  ATP + H2O + 4 H(+)(in) = ADP + phosphate + 5 H(+)(out)
- NtpF, Archaeal/vacuolar-type H+-ATPase subunit F/Vma7 (COG1436; EC 7.1.2.2): K6T50_RS13290 (WP_222607054.1, 107 aa)
  ATP + H2O + 4 H(+)(in) = ADP + phosphate + 5 H(+)(out)
- NtpC, Archaeal/vacuolar-type H+-ATPase subunit C/Vma6 (COG1527; EC 7.1.2.2): K6T50_RS13285 (WP_222607053.1, 350 aa)
  ATP + H2O + 4 H(+)(in) = ADP + phosphate + 5 H(+)(out)
- NtpH, Archaeal/vacuolar-type H+-ATPase subunit H (COG2811; EC 7.1.2.2): K6T50_RS13265 (WP_222607050.1, 110 aa)
  ATP + H2O + 4 H(+)(in) = ADP + phosphate + 5 H(+)(out)
